# Nutrient uptake > phosphorus assimilation > phosphate uptake > phosphate transporter (PHT1)

Organism: Lolium perenne
Source: MapMan bin assignment (PLAZA 5.0)

Genes assigned to this bin (19):
- V3.Lp_chr1_0G5812
- V3.Lp_chr2_0G1550
- V3.Lp_chr2_0G1556
- V3.Lp_chr2_0G24486
- V3.Lp_chr3_0G14146
- V3.Lp_chr4_0G17504
- V3.Lp_chr4_0G26260
- V3.Lp_chr4_0G26262
- V3.Lp_chr4_0G26264
- V3.Lp_chr4_0G26284
- V3.Lp_chr4_0G27494
- V3.Lp_chr5_0G12652
- V3.Lp_chr5_0G3362
- V3.Lp_chr7_0.1G10882
- V3.Lp_chr7_0.1G1994
- V3.Lp_chr7_0.1G3158
- V3.Lp_chr7_0.1G4760
- V3.Lp_chr7_0.1G662
- V3.Lp_chr7_0.1G8106

Identifier: 25.3.2.1
Parent bin: Nutrient uptake > phosphorus assimilation > phosphate uptake
